L-cysteine biosynthesis in Gracilibacillus orientalis

Class: Amino-acid biosynthesis. Proteins placed by automatic annotation (unreviewed entries).

Sub-pathway: L-cysteine from L-serine
Step 1 of 2: serine O-acetyltransferase (EC 2.3.1.30). Genes: SAMN04487943_1175 (A0A1I4QKN2)
  L-serine + acetyl-CoA = O-acetyl-L-serine + CoA [RHEA:24560]
Step 2 of 2: cysteine synthase (EC 2.5.1.47). Genes: SAMN04487943_104406 (A0A1I4L717), SAMN04487943_12411 (A0A1I4REA7)
  O-acetyl-L-serine + hydrogen sulfide = L-cysteine + acetate [RHEA:14829]
